A KEGG organism pathway
Organism: Stanieria sp. NIES-3757 (Prokaryotes > Bacteria > Cyanobacteriota > Stanieria)
Derived from the reference map by orthology, which does not show that the pathway is active here.

Reactions:
* 1-Hydroxymethylnaphthalene => 1-Naphthaldehyde. 1-Hydroxymethylnaphthalene + NAD+ <=> 1-Naphthaldehyde + NADH + H+ (R06917, EC 1.1.1.1). Catalysed by S-(hydroxymethyl)glutathione dehydrogenase / alcohol dehydrogenase: STA3757_09800; alcohol dehydrogenase, propanol-preferring: STA3757_04750.
* (2-Naphthyl)methanol => 2-Naphthaldehyde. (2-Naphthyl)methanol + NAD+ <=> 2-Naphthaldehyde + NADH + H+ (R06927, EC 1.1.1.1). Catalysed by S-(hydroxymethyl)glutathione dehydrogenase / alcohol dehydrogenase: STA3757_09800; alcohol dehydrogenase, propanol-preferring: STA3757_04750.

Name of this pathway: Naphthalene degradation - Stanieria sp. NIES-3757
KEGG pathway stan00626
Class: Metabolism > Xenobiotics biodegradation and metabolism
